Translation factors in Candidatus Nanopelagicus limnes

Genome GCF_002287885.2 (Actinomycetota); 10 of 21 orthologous groups present.

- TufA, Translation elongation factor EF-Tu, a GTPase (COG0050): B1s21122_RS05655 (WP_095680228.1, 397 aa)
- Pth, Peptidyl-tRNA hydrolase (COG0193; EC 3.1.1.29): B1s21122_RS00930 (WP_095681076.1, 187 aa)
- PrfA, Protein chain release factor RF1 (COG0216): B1s21122_RS01345 (WP_095681003.1, 359 aa)
- Efp, Translation elongation factor P (EF-P)/translation initiation factor 5A (eIF-5A) (COG0231): B1s21122_RS03350 (WP_095680639.1, 186 aa)
- Tsf, Translation elongation factor EF-Ts (COG0264): B1s21122_RS01935 (WP_095681248.1, 275 aa)
- InfC, Translation initiation factor IF-3 (COG0290): B1s21122_RS02935 (WP_095680716.1, 186 aa)
- InfA, Translation initiation factor IF-1 (COG0361): B1s21122_RS05530 (WP_009612149.1, 73 aa)
- FusA, Translation elongation factor EF-G, a GTPase (COG0480): B1s21122_RS05660 (WP_095680227.1, 700 aa)
- InfB, Translation initiation factor IF-2, a GTPase (COG0532): B1s21122_RS02045 (WP_095680880.1, 875 aa)
- PrfB, Protein chain release factor PrfB (COG1186): B1s21122_RS04965 (WP_095680343.1, 368 aa)
Not found in this genome: SUI1 (COG0023), SUI2 (COG1093), GCD2 (COG1184), eRF1 (COG1503), GCD7 (COG1601), TIF6 (COG1976), EFB1 (COG2092), SelB (COG3276), PrfC (COG4108), TEF1 (COG5256), GCD11 (COG5257)
